One subsystem of Haecon_GEMv09 (haecon-GEM), a genome-scale metabolic model of Haemonchus contortus: 19 reactions and 12 genes.

- FAD + linoleoyl-CoA -> FADH2 + trans,cis,cis-2,9,12-octadecatrienoyl-CoA in the mitochondria. MAR03275 (EC 1.3.8.7, 1.3.8.8, 1.3.8.9, 1.3.99.-), encoded by V3C99_007870 or V3C99_013637.
- H2O + trans,cis,cis-2,9,12-octadecatrienoyl-CoA -> (3S)-3-hydroxylinoleoyl-CoA in the mitochondria. MAR03277 (EC 4.2.1.17), encoded by V3C99_004001 and V3C99_005832 and V3C99_013974.
- (3S)-3-hydroxylinoleoyl-CoA + NAD+ -> 3-oxolinoleoyl-CoA + H+ + NADH in the mitochondria. MAR03278 (EC 1.1.1.35, 1.1.1.211), encoded by V3C99_005832 and V3C99_009075 and V3C99_018939.
- 3-oxolinoleoyl-CoA + CoA -> acetyl-CoA + cis,cis-palmito-7,10-dienoyl-CoA in the mitochondria. MAR03279 (EC 2.3.1.16, 1.1.1.211), encoded by V3C99_000507 and V3C99_002456 and V3C99_005832.
- cis,cis-palmito-7,10-dienoyl-CoA + FAD -> FADH2 + trans,cis,cis-2,7,10-hexadecatrienoyl-CoA in the mitochondria. MAR03280 (EC 1.3.8.7, 1.3.8.8, 1.3.8.9, 1.3.99.-), encoded by V3C99_007870 or V3C99_013637.
- H2O + trans,cis,cis-2,7,10-hexadecatrienoyl-CoA -> (3S)-3-hydroxy-cis,cis-palmito-7,10-dienoyl-CoA in the mitochondria. MAR03281 (EC 4.2.1.17), encoded by V3C99_004001 and V3C99_005832 and V3C99_013974.
- (3S)-3-hydroxy-cis,cis-palmito-7,10-dienoyl-CoA + NAD+ -> 3-oxo-cis,cis-7,10-hexadecadienoyl-CoA + H+ + NADH in the mitochondria. MAR03282 (EC 1.1.1.35, 1.1.1.211), encoded by V3C99_005832 and V3C99_009075 and V3C99_018939.
- 3-oxo-cis,cis-7,10-hexadecadienoyl-CoA + CoA -> acetyl-CoA + cis,cis-myristo-5,8-dienoyl-CoA in the mitochondria. MAR03283 (EC 2.3.1.16, 1.1.1.211), encoded by V3C99_000507 and V3C99_002456 and V3C99_005832.
- cis,cis-myristo-5,8-dienoyl-CoA + FAD -> FADH2 + trans-2-cis,cis-5,8-tetradecatrienoyl-CoA in the mitochondria. MAR03284 (EC 1.3.8.7, 1.3.8.8, 1.3.8.9, 1.3.99.-), encoded by V3C99_007870 or V3C99_013637.
- H2O + trans-2-cis,cis-5,8-tetradecatrienoyl-CoA -> 3(S)-hydroxy-(5Z,8Z)-tetradecadienoyl-CoA in the mitochondria. MAR03285 (EC 4.2.1.17), encoded by V3C99_004001 and V3C99_005832 and V3C99_013974.
- 3(S)-hydroxy-(5Z,8Z)-tetradecadienoyl-CoA + NAD+ -> 3-oxo-cis,cis-5,8-tetradecadienoyl-CoA + H+ + NADH in the mitochondria. MAR03286 (EC 1.1.1.35, 1.1.1.211), encoded by V3C99_005832 and V3C99_009075 and V3C99_018939.
- 3-oxo-cis,cis-5,8-tetradecadienoyl-CoA + CoA -> acetyl-CoA + cis,cis-3,6-dodecadienoyl-CoA in the mitochondria. MAR03287 (EC 2.3.1.16, 1.1.1.211), encoded by V3C99_000507 and V3C99_002456 and V3C99_005832.
- cis,cis-3,6-dodecadienoyl-CoA -> trans,cis-lauro-2,6-dienoyl-CoA in the mitochondria. cis,cis-3,6-Dodecadienoyl-CoA delta3-cis-delta2-trans-isomerase (EC 5.3.3.8, 5.3.3.-), encoded by V3C99_011883 or V3C99_013502 or V3C99_013974.
- H2O + trans,cis-lauro-2,6-dienoyl-CoA -> (3S)-3-hydroxydodec-cis-6-enoyl-CoA in the mitochondria. MAR03290 (EC 4.2.1.17), encoded by V3C99_004001 and V3C99_005832 and V3C99_013974.
- (3S)-3-hydroxydodec-cis-6-enoyl-CoA + NAD+ -> 3-oxolaur-6-cis-enoyl-CoA + H+ + NADH in the mitochondria. MAR03292 (EC 1.1.1.35, 1.1.1.211), encoded by V3C99_005832 and V3C99_009075 and V3C99_018939.
- 3-oxolaur-6-cis-enoyl-CoA + CoA -> 4-cis-decenoyl-CoA + acetyl-CoA in the mitochondria. MAR03293 (EC 2.3.1.16, 1.1.1.211), encoded by V3C99_000507 and V3C99_002456 and V3C99_005832.
- 4-cis-decenoyl-CoA + FAD -> 2-trans-4-cis-decadienoyl-CoA + FADH2 in the mitochondria. MAR03294 (EC 1.3.8.7, 1.3.8.8, 1.3.8.9, 1.3.99.-), encoded by V3C99_007870 or V3C99_013637.
- 2-trans-4-cis-decadienoyl-CoA + H+ + NADH -> NAD+ + trans-3-decenoyl-CoA in the mitochondria. MAR03296, encoded by V3C99_011015. PMID 7775433, 11356164.
- (2E)-decenoyl-CoA <-> trans-3-decenoyl-CoA in the mitochondria. MAR03298 (EC 5.3.3.8), encoded by V3C99_013502.

Subsystem: Beta oxidation of di-unsaturated fatty acids (n-6) (mitochondrial)